Organism: Rhodovulum imhoffii. Proteins placed by automatic annotation (unreviewed entries).

Sub-pathway: glycine from L-serine
Step 1 of 1: glycine hydroxymethyltransferase (EC 2.1.2.1). Genes: glyA (C8N32_10682, A0A2T5BT68)
  (6R)-5,10-methylene-5,6,7,8-tetrahydrofolate + glycine + H2O = (6S)-5,6,7,8-tetrahydrofolate + L-serine [RHEA:15481]

Pathway: glycine biosynthesis (amino-acid biosynthesis) in Rhodovulum imhoffii.
